Lipopolysaccharide biosynthesis in Pseudopedobacter saltans DSM 12145

Class: Bacterial outer membrane biogenesis. Proteins placed by automatic annotation (unreviewed entries).

Member: 3-deoxy-8-phosphooctulonate synthase (EC 2.5.1.55). Genes: Pedsa_1025 (F0SB01)
  D-arabinose 5-phosphate + phosphoenolpyruvate + H2O = 3-deoxy-alpha-D-manno-2-octulosonate-8-phosphate + phosphate [RHEA:14053]
Member: 3-deoxy-manno-octulosonate cytidylyltransferase (EC 2.7.7.38). Genes: kdsB (Pedsa_0620, F0S7X5)
  3-deoxy-alpha-D-manno-oct-2-ulosonate + CTP = CMP-3-deoxy-beta-D-manno-octulosonate + diphosphate [RHEA:23448]
